Organism: Holzapfeliella floricola DSM 23037 = JCM 16512. Proteins placed by automatic annotation (unreviewed entries).

Sub-pathway: chorismate from D-erythrose 4-phosphate and phosphoenolpyruvate
Step 5 of 7: shikimate kinase (EC 2.7.1.71). Genes: aroK (FC86_GL001152, A0A0R2DNS6)
  shikimate + ATP = 3-phosphoshikimate + ADP + H(+) [RHEA:13121]
Step 6 of 7: 3-phosphoshikimate 1-carboxyvinyltransferase (EC 2.5.1.19). Genes: aroA (FC86_GL001154, A0A0R2DWV6)
  3-phosphoshikimate + phosphoenolpyruvate = 5-O-(1-carboxyvinyl)-3-phosphoshikimate + phosphate [RHEA:21256]
Step 7 of 7: chorismate synthase (EC 4.2.3.5). Genes: aroC (FC86_GL001155, A0A0R2DL44)
  5-O-(1-carboxyvinyl)-3-phosphoshikimate = chorismate + phosphate [RHEA:21020]

Pathway: chorismate biosynthesis (metabolic intermediate biosynthesis) in Holzapfeliella floricola DSM 23037 = JCM 16512.
